Organism: Helicobacter brantae. Proteins placed by automatic annotation (unreviewed entries).

Sub-pathway: L-leucine from 3-methyl-2-oxobutanoate
Step 4 of 4: branched-chain-amino-acid transaminase (EC 2.6.1.42). Genes: ilvE (CQA58_06035, A0A3D8J0G9)
  L-isoleucine + 2-oxoglutarate = (S)-3-methyl-2-oxopentanoate + L-glutamate [RHEA:24801]
  L-valine + 2-oxoglutarate = 3-methyl-2-oxobutanoate + L-glutamate [RHEA:24813]
  L-leucine + 2-oxoglutarate = 4-methyl-2-oxopentanoate + L-glutamate [RHEA:18321]

Pathway: L-leucine biosynthesis (amino-acid biosynthesis) in Helicobacter brantae.
